# Chromatin organisation > DNA methylation > ROS1-mediated DNA demethylation > ROS1-recruitment complex > transposon-derived factor HDP1

Organism: Gossypium hirsutum
Source: MapMan bin assignment (PLAZA 5.0)

Genes assigned to this bin (2):
- Gohir.A05G328616
- Gohir.D05G329600

Identifier: 12.5.3.2.4
Parent bin: Chromatin organisation > DNA methylation > ROS1-mediated DNA demethylation > ROS1-recruitment complex
